Organism: Chloebia gouldiae. Proteins placed by automatic annotation (unreviewed entries).

Sub-pathway: pyridoxine 5'-phosphate from D-erythrose 4-phosphate
Step 3 of 5: phosphoserine transaminase (EC 2.6.1.52). Genes: DV515_00005326 (A0A3L8SNM9)
  O-phospho-L-serine + 2-oxoglutarate = 3-phosphooxypyruvate + L-glutamate [RHEA:14329]

Pathway: pyridoxine 5'-phosphate biosynthesis (cofactor biosynthesis) in Chloebia gouldiae.
